# Protein homeostasis > ubiquitin-proteasome system > 26S proteasome > regulation

Organism: Fragaria vesca
Source: MapMan bin assignment (PLAZA 5.0)

Protein homeostasis > ubiquitin-proteasome system > 26S proteasome > regulation > regulatory protein (PTRE1) (2):
- FvH4_4g10740
- FvH4_6g12740

Identifier: 19.2.5.3
Parent bin: Protein homeostasis > ubiquitin-proteasome system > 26S proteasome
Child terms with annotated genes: Protein homeostasis > ubiquitin-proteasome system > 26S proteasome > regulation > regulatory protein (PTRE1) (2)
